A KEGG organism pathway
Organism: Nautilia sp. PV-1 (Prokaryotes > Bacteria > Campylobacterota > Nautilia)
The steps and any description are KEGG's general ones. This genome's genes are matched to them by orthology.

[Reaction sequence 1 (genes listed for only part of it)]
(1) CO2 + D-Ribulose 1,5-bisphosphate => 3-Phospho-D-glycerate. Reaction R00024. No gene is listed for this step.
(2) 3-Phospho-D-glycerate => 3-Phospho-D-glyceroyl phosphate. ATP + 3-Phospho-D-glycerate <=> ADP + 3-Phospho-D-glyceroyl phosphate (R01512, EC 2.7.2.3). Catalysed by phosphoglycerate kinase: pgk (C3L23_02445).
(3) 3-Phospho-D-glyceroyl phosphate => D-Glyceraldehyde 3-phosphate. D-Glyceraldehyde 3-phosphate + Orthophosphate + NAD+ <=> 3-Phospho-D-glyceroyl phosphate + NADH + H+ (R01061, EC 1.2.1.12). Catalysed by glyceraldehyde 3-phosphate dehydrogenase (phosphorylating): gap (C3L23_02440), gap (C3L23_02345).
(4) D-Glyceraldehyde 3-phosphate <=> Glycerone phosphate (R01015, EC 5.3.1.1). Catalysed by triosephosphate isomerase (TIM): C3L23_02450.
(5) D-Glyceraldehyde 3-phosphate + Glycerone phosphate => D-Fructose 1,6-bisphosphate. D-Fructose 1,6-bisphosphate <=> Glycerone phosphate + D-Glyceraldehyde 3-phosphate (R01068, EC 4.1.2.13). Catalysed by fructose-bisphosphate aldolase, class II: C3L23_03250.
(6) D-Fructose 1,6-bisphosphate => D-Fructose 6-phosphate. D-Fructose 1,6-bisphosphate + H2O <=> D-Fructose 6-phosphate + Orthophosphate (R00762, EC 3.1.3.11). Catalysed by fructose-1,6-bisphosphatase I: C3L23_06550.
(7) D-Fructose 6-phosphate + D-Glyceraldehyde 3-phosphate <=> D-Erythrose 4-phosphate + D-Xylulose 5-phosphate (R01067, EC 2.2.1.1). Catalysed by transketolase: tkt (C3L23_08700).
(8) D-Erythrose 4-phosphate + Glycerone phosphate => Sedoheptulose 1,7-bisphosphate. Sedoheptulose 1,7-bisphosphate <=> Glycerone phosphate + D-Erythrose 4-phosphate (R01829, EC 4.1.2.13). Catalysed by fructose-bisphosphate aldolase, class II: C3L23_03250.
(9) From the product of step 7: D-Erythrose 4-phosphate + D-Fructose 6-phosphate => Sedoheptulose 7-phosphate + D-Glyceraldehyde 3-phosphate. Sedoheptulose 7-phosphate + D-Glyceraldehyde 3-phosphate <=> D-Erythrose 4-phosphate + D-Fructose 6-phosphate (R08575, EC 2.2.1.2). Catalysed by transaldolase: C3L23_05680.
(10) From the product of step 8: Sedoheptulose 1,7-bisphosphate => Sedoheptulose 7-phosphate. Reaction R01845. No gene is listed for this step.
(11) Sedoheptulose 7-phosphate + D-Glyceraldehyde 3-phosphate <=> D-Ribose 5-phosphate + D-Xylulose 5-phosphate (R01641, EC 2.2.1.1). Catalysed by transketolase: tkt.
(12) D-Ribose 5-phosphate <=> D-Ribulose 5-phosphate (R01056, EC 5.3.1.6). Catalysed by ribose 5-phosphate isomerase B: rpiB (C3L23_06365).
(13) From the product of step 11: D-Xylulose 5-phosphate => D-Ribulose 5-phosphate. D-Ribulose 5-phosphate <=> D-Xylulose 5-phosphate (R01529, EC 5.1.3.1). Catalysed by ribulose-phosphate 3-epimerase: rpe (C3L23_01155).
(14) D-Ribulose 5-phosphate => D-Ribulose 1,5-bisphosphate. Reaction R01523. No gene is listed for this step.

[Further reactions]
  Oxaloacetate => (S)-Malate. (S)-Malate + NAD+ <=> Oxaloacetate + NADH + H+ (R00342, EC 1.1.1.37). Catalysed by malate dehydrogenase: mdh (C3L23_06500).
  Oxaloacetate => Phosphoenolpyruvate. ATP + Oxaloacetate <=> ADP + Phosphoenolpyruvate + CO2 (R00341, EC 4.1.1.49). Catalysed by phosphoenolpyruvate carboxykinase (ATP): pckA (C3L23_00470).
  (S)-Malate <=> Pyruvate + CO2. (S)-Malate + NADP+ <=> Pyruvate + CO2 + NADPH + H+ (R00216, EC 1.1.1.40). Catalysed by malate dehydrogenase (oxaloacetate-decarboxylating)(NADP+): C3L23_06340.

Name of this pathway: Carbon fixation in photosynthetic organisms - Nautilia sp. PV-1
KEGG pathway nap00710
Class: Metabolism > Energy metabolism
